MapMan bin: Carbohydrate metabolism > nucleotide sugar biosynthesis > GDP-L-fucose biosynthesis > de novo biosynthesis > GDP-L-fucose synthase
Species: Medicago truncatula
Database: MapMan bin assignment (PLAZA 5.0)
Identifier: 3.13.2.1.2
Parent bin: Carbohydrate metabolism > nucleotide sugar biosynthesis > GDP-L-fucose biosynthesis > de novo biosynthesis

Genes assigned to this bin (1):
- Medtr7g108490
